Terpenoid backbone biosynthesis - Betta splendens (Siamese fighting fish)
KEGG pathway bspl00900
Organism: Betta splendens (Siamese fighting fish) (Eukaryotes > Animals > Fishes > other Teleostei)
Derived from the reference map by orthology, which does not show that the pathway is active here.
Class: Metabolism > Metabolism of terpenoids and polyketides

Terpenoids, also known as isoprenoids, are a large class of natural products consisting of isoprene (C5) units. There are two biosynthetic pathways, the mevalonate pathway and the non-mevalonate pathway or the MEP/DOXP pathway, for the terpenoid building blocks: isopentenyl diphosphate (IPP) and dimethylallyl diphosphate (DMAPP). The action of prenyltransferases then generates higher-order building blocks: geranyl diphosphate (GPP), farsenyl diphosphate (FPP), and geranylgeranyl diphosphate (GGPP), which are the precursors of monoterpenoids (C10), sesquiterpenoids (C15), and diterpenoids (C20), respectively. Condensation of these building blocks gives rise to the precursors of sterols (C30) and carotenoids (C40). The MEP/DOXP pathway is absent in higher animals and fungi, but in green plants the MEP/DOXP and mevalonate pathways co-exist in separate cellular compartments. The MEP/DOXP pathway, operating in the plastids, is responsible for the formation of essential oil monoterpenes and linalyl acetate, some sesquiterpenes, diterpenes, and carotenoids and phytol. The mevalonate pathway, operating in the cytosol, gives rise to triterpenes, sterols, and most sesquiterpenes.

C5 isoprenoid biosynthesis, mevalonate pathway (module M00095, complete in this genome)
1. Acetyl-CoA <=> Acetoacetyl-CoA. 2 Acetyl-CoA <=> CoA + Acetoacetyl-CoA (R00238, EC 2.3.1.9). Catalysed by acetyl-CoA C-acetyltransferase: acat2 (114849516), acat1 (114869184).
2. Acetoacetyl-CoA + Acetyl-CoA => (S)-3-Hydroxy-3-methylglutaryl-CoA. (S)-3-Hydroxy-3-methylglutaryl-CoA + CoA <=> Acetyl-CoA + H2O + Acetoacetyl-CoA (R01978, EC 2.3.3.10). Catalysed by hydroxymethylglutaryl-CoA synthase: hmgcs1 (114867240).
3. (S)-3-Hydroxy-3-methylglutaryl-CoA => (R)-Mevalonate. (R)-Mevalonate + CoA + 2 NADP+ <=> (S)-3-Hydroxy-3-methylglutaryl-CoA + 2 NADPH + 2 H+ (R02082, EC 1.1.1.34). Catalysed by hydroxymethylglutaryl-CoA reductase (NADPH): 114845428, 114866612.
4. (R)-Mevalonate => (R)-5-Phosphomevalonate. ATP + (R)-Mevalonate <=> ADP + (R)-5-Phosphomevalonate (R02245, EC 2.7.1.36). Catalysed by mevalonate kinase: mvk (114862207).
5. (R)-5-Phosphomevalonate => (R)-5-Diphosphomevalonate. ATP + (R)-5-Phosphomevalonate <=> ADP + (R)-5-Diphosphomevalonate (R03245, EC 2.7.4.2). Catalysed by phosphomevalonate kinase: pmvk (114842730).
6. (R)-5-Diphosphomevalonate => Isopentenyl diphosphate. ATP + (R)-5-Diphosphomevalonate <=> ADP + Orthophosphate + Isopentenyl diphosphate + CO2 (R01121, EC 4.1.1.33). Catalysed by diphosphomevalonate decarboxylase: mvda (114852624).
7. Isopentenyl diphosphate <=> Dimethylallyl diphosphate (R01123, EC 5.3.3.2). Catalysed by isopentenyl-diphosphate Delta-isomerase: idi1 (114853522).

C10-C20 isoprenoid biosynthesis, non-plant eukaryotes (module M00367, complete in this genome)
1. Dimethylallyl diphosphate + Isopentenyl diphosphate => Geranyl diphosphate. Dimethylallyl diphosphate + Isopentenyl diphosphate <=> Diphosphate + Geranyl diphosphate (R01658, EC 2.5.1.1). Catalysed by farnesyl diphosphate synthase: fdps (114843448); geranylgeranyl diphosphate synthase, type III: ggps1 (114870482).
2. Geranyl diphosphate + Isopentenyl diphosphate => trans,trans-Farnesyl diphosphate. Geranyl diphosphate + Isopentenyl diphosphate <=> Diphosphate + trans,trans-Farnesyl diphosphate (R02003, EC 2.5.1.10). Catalysed by farnesyl diphosphate synthase: fdps; geranylgeranyl diphosphate synthase, type III: ggps1.
3. trans,trans-Farnesyl diphosphate + Isopentenyl diphosphate => Geranylgeranyl diphosphate. trans,trans-Farnesyl diphosphate + Isopentenyl diphosphate <=> Diphosphate + Geranylgeranyl diphosphate (R02061, EC 2.5.1.29). Catalysed by geranylgeranyl diphosphate synthase, type III: ggps1.

Further reactions
* trans,trans-Farnesyl diphosphate => ditrans,polycis-Polyprenyl diphosphate. trans,trans-Farnesyl diphosphate + n Isopentenyl diphosphate <=> ditrans,polycis-Polyprenyl diphosphate + n Diphosphate (R05556, EC 2.5.1.87). Catalysed by ditrans,polycis-polyprenyl diphosphate synthase: dhdds (114843356); dehydrodolichyl diphosphate syntase complex subunit NUS1: nus1 (114849437).
* trans,trans-Farnesyl diphosphate => all-trans-Decaprenyl diphosphate. trans,trans-Farnesyl diphosphate + 7 Isopentenyl diphosphate <=> all-trans-Decaprenyl diphosphate + 7 Diphosphate (R09249, EC 2.5.1.91). Catalysed by decaprenyl-diphosphate synthase subunit 1: pdss1 (114853706); decaprenyl-diphosphate synthase subunit 2: pdss2 (114848075).
* trans,trans-Farnesyl diphosphate => S-Farnesyl protein. trans,trans-Farnesyl diphosphate + Protein-cysteine <=> S-Farnesyl protein + Diphosphate (R09844, EC 2.5.1.58). Catalysed by protein farnesyltransferase subunit beta: fntb (114849345); protein farnesyltransferase/geranylgeranyltransferase type-1 subunit alpha: fnta (114864302).
* S-Farnesyl protein => Protein C-terminal S-farnesyl-L-cysteine. S-Farnesyl protein + H2O <=> Protein C-terminal S-farnesyl-L-cysteine + Peptide (R09845, EC 3.4.24.84). Catalysed by STE24 endopeptidase: zmpste24 (114848836); intramembrane prenyl-peptidase: rce1a (114849384).
* Protein C-terminal S-farnesyl-L-cysteine => Protein C-terminal S-farnesyl-L-cysteine methyl ester. S-Adenosyl-L-methionine + Protein C-terminal S-farnesyl-L-cysteine <=> S-Adenosyl-L-homocysteine + Protein C-terminal S-farnesyl-L-cysteine methyl ester (R04496, EC 2.1.1.100). Catalysed by protein-S-isoprenylcysteine O-methyltransferase: icmt (114858333).
* Farnesylcysteine => 2-trans,6-trans-Farnesal. Farnesylcysteine + Oxygen + H2O <=> 2-trans,6-trans-Farnesal + L-Cysteine + Hydrogen peroxide (R09562, EC 1.8.3.5, 1.8.3.6). Catalysed by prenylcysteine oxidase / farnesylcysteine lyase: pcyox1 (114866797), 114869696.

Modules complete in this genome
* C10-C20 isoprenoid biosynthesis, non-plant eukaryotes (M00367)
* C5 isoprenoid biosynthesis, mevalonate pathway (M00095)
